Valine, leucine and isoleucine biosynthesis - Streptomyces albireticuli
KEGG pathway salj00290
Organism: Streptomyces albireticuli (Prokaryotes > Bacteria > Actinomycetota > Streptomyces)
Genes are placed on KEGG's reference pathway by orthology. The organism may not use every step.
Class: Metabolism > Amino acid metabolism

## Valine/isoleucine biosynthesis, pyruvate => valine / 2-oxobutanoate => isoleucine (module M00019, complete in this genome)
1) Pyruvate => (S)-2-Acetolactate. (S)-2-Acetolactate + CO2 <=> 2 Pyruvate (R00226, EC 2.2.1.6). Catalysed by acetolactate synthase I/II/III large subunit: SMD11_0118, SMD11_2061; acetolactate synthase I/III small subunit: SMD11_2060.
2) (S)-2-Acetolactate <=> 3-Hydroxy-3-methyl-2-oxobutanoic acid (R05071, EC 1.1.1.86). Catalysed by ketol-acid reductoisomerase: ilvC (SMD11_2059).
3) 3-Hydroxy-3-methyl-2-oxobutanoic acid <=> (R)-2,3-Dihydroxy-3-methylbutanoate. (R)-2,3-Dihydroxy-3-methylbutanoate + NADP+ <=> 3-Hydroxy-3-methyl-2-oxobutanoic acid + NADPH + H+ (R04440, EC 1.1.1.86). Catalysed by ketol-acid reductoisomerase: ilvC.
* Alternative to steps 2-3: (S)-2-Acetolactate => (R)-2,3-Dihydroxy-3-methylbutanoate. (R)-2,3-Dihydroxy-3-methylbutanoate + NADP+ <=> (S)-2-Acetolactate + NADPH + H+ (R04439, EC 1.1.1.86). Catalysed by ketol-acid reductoisomerase: ilvC.
4) (R)-2,3-Dihydroxy-3-methylbutanoate => 3-Methyl-2-oxobutanoic acid. (R)-2,3-Dihydroxy-3-methylbutanoate <=> 3-Methyl-2-oxobutanoic acid + H2O (R04441, EC 4.2.1.9). Catalysed by dihydroxy-acid dehydratase: ilvD (SMD11_2993).
5) 3-Methyl-2-oxobutanoic acid => L-Valine. L-Valine + 2-Oxoglutarate <=> 3-Methyl-2-oxobutanoic acid + L-Glutamate (R01214, EC 2.6.1.42). Catalysed by branched-chain amino acid aminotransferase: SMD11_2037, SMD11_5486.
6) New starting compound: 2-Oxobutanoate => (S)-2-Aceto-2-hydroxybutanoate. Pyruvate + 2-Oxobutanoate <=> (S)-2-Aceto-2-hydroxybutanoate + CO2 (R08648, EC 2.2.1.6). Catalysed by acetolactate synthase I/II/III large subunit: SMD11_0118, SMD11_2061; acetolactate synthase I/III small subunit: SMD11_2060.
7) (S)-2-Aceto-2-hydroxybutanoate <=> (R)-3-Hydroxy-3-methyl-2-oxopentanoate (R05069, EC 1.1.1.86). Catalysed by ketol-acid reductoisomerase: ilvC.
8) (R)-3-Hydroxy-3-methyl-2-oxopentanoate <=> (R)-2,3-Dihydroxy-3-methylpentanoate. (R)-2,3-Dihydroxy-3-methylpentanoate + NADP+ <=> (R)-3-Hydroxy-3-methyl-2-oxopentanoate + NADPH + H+ (R05068, EC 1.1.1.86). Catalysed by ketol-acid reductoisomerase: ilvC.
9) (R)-2,3-Dihydroxy-3-methylpentanoate => (S)-3-Methyl-2-oxopentanoic acid. (R)-2,3-Dihydroxy-3-methylpentanoate <=> (S)-3-Methyl-2-oxopentanoic acid + H2O (R05070, EC 4.2.1.9). Catalysed by dihydroxy-acid dehydratase: ilvD.
10) (S)-3-Methyl-2-oxopentanoic acid => L-Isoleucine. L-Isoleucine + 2-Oxoglutarate <=> (S)-3-Methyl-2-oxopentanoic acid + L-Glutamate (R02199, EC 2.6.1.42). Catalysed by branched-chain amino acid aminotransferase: SMD11_2037, SMD11_5486.

## Leucine biosynthesis, 2-oxoisovalerate => 2-oxoisocaproate (module M00432, complete in this genome)
1) 3-Methyl-2-oxobutanoic acid + Acetyl-CoA => alpha-Isopropylmalate. alpha-Isopropylmalate + CoA <=> Acetyl-CoA + 3-Methyl-2-oxobutanoic acid + H2O (R01213, EC 2.3.3.13). Catalysed by 2-isopropylmalate synthase: leuA (SMD11_2035), leuA (SMD11_4624).
2) alpha-Isopropylmalate <=> (2R,3S)-3-Isopropylmalate. alpha-Isopropylmalate <=> 2-Isopropylmaleate + H2O (R03968, EC 4.2.1.33). Catalysed by 3-isopropylmalate/(R)-2-methylmalate dehydratase large subunit: leuC (SMD11_2007); 3-isopropylmalate/(R)-2-methylmalate dehydratase small subunit: leuD (SMD11_2006). Then: (2R,3S)-3-Isopropylmalate <=> 2-Isopropylmaleate + H2O (R04001, EC 4.2.1.33). Catalysed by 3-isopropylmalate/(R)-2-methylmalate dehydratase large subunit: leuC; 3-isopropylmalate/(R)-2-methylmalate dehydratase small subunit: leuD.
3) (2R,3S)-3-Isopropylmalate => 4-Methyl-2-oxopentanoate. (2R,3S)-3-Isopropylmalate + NAD+ <=> (2S)-2-Isopropyl-3-oxosuccinate + NADH + H+ (R04426, EC 1.1.1.85). Catalysed by 3-isopropylmalate dehydrogenase: leuB (SMD11_2038). Then: 4-Methyl-2-oxopentanoate + CO2 <=> (2S)-2-Isopropyl-3-oxosuccinate (R01652). Non-enzymatic.

## Isoleucine biosynthesis, pyruvate => 2-oxobutanoate (module M00535, partly present)
1) Pyruvate => (R)-2-Methylmalate. Reaction R07399. No gene is listed for this step.
2) (R)-2-Methylmalate => 2-Methylmaleate. (R)-2-Methylmalate <=> 2-Methylmaleate + H2O (R03896, EC 4.2.1.35). Catalysed by 3-isopropylmalate/(R)-2-methylmalate dehydratase large subunit: leuC; 3-isopropylmalate/(R)-2-methylmalate dehydratase small subunit: leuD.
3) 2-Methylmaleate => D-erythro-3-Methylmalate. 2-Methylmaleate + H2O <=> D-erythro-3-Methylmalate (R03898, EC 4.2.1.35). Catalysed by 3-isopropylmalate/(R)-2-methylmalate dehydratase large subunit: leuC; 3-isopropylmalate/(R)-2-methylmalate dehydratase small subunit: leuD.
4) D-erythro-3-Methylmalate => 2-Oxobutanoate. 2-Oxobutanoate + CO2 + NADH + H+ <=> D-erythro-3-Methylmalate + NAD+ (R00994, EC 1.1.1.85). Catalysed by 3-isopropylmalate dehydrogenase: leuB.

## Further reactions
* L-Threonine => 2-Oxobutanoate. L-Threonine <=> 2-Oxobutanoate + Ammonia (R00996, EC 4.3.1.19). Catalysed by threonine dehydratase: SMD11_0258, SMD11_2542.
* 3-Methyl-2-oxobutanoic acid <=> L-Valine. L-Valine + Pyruvate <=> 3-Methyl-2-oxobutanoic acid + L-Alanine (R01215, EC 2.6.1.66). Catalysed by alanine-synthesizing transaminase: alaA (SMD11_2529), alaA (SMD11_5454).
* L-Leucine <=> 4-Methyl-2-oxopentanoate. L-Leucine + 2-Oxoglutarate <=> 4-Methyl-2-oxopentanoate + L-Glutamate (R01090, EC 2.6.1.42). Catalysed by branched-chain amino acid aminotransferase: SMD11_2037, SMD11_5486.

## Modules complete in this genome
* Valine/isoleucine biosynthesis, pyruvate => valine / 2-oxobutanoate => isoleucine (M00019)
* Isoleucine biosynthesis, threonine => 2-oxobutanoate => isoleucine (M00570)
* Leucine biosynthesis, 2-oxoisovalerate => 2-oxoisocaproate (M00432)
